Clusters of the STRING functional association network
Organism: Puccinia coronata

Histidine metabolic process: PCANC_27809 (Imidazoleglycerol-phosphate dehydratase); PCANC_27309 (Histidine biosynthesis trifunctional protein); PCANC_28280 (PRA-CH domain-containing protein); PCANC_13616 (Imidazoleglycerol-phosphate dehydratase); PCANC_21006 (Aminotran_1_2 domain-containing protein); PCANC_13569 (Uncharacterized protein); PCANC_18428 (Uncharacterized protein); PCANC_12098 (Helicase ATP-binding domain-containing protein); PCANC_09678 (Imidazole glycerol phosphate synthase hisHF); PCANC_09009 (1-(5-phosphoribosyl)-5-[(5-phosphoribosylamino)methylideneamino] imida); PCANC_07582 (Uncharacterized protein)
Histidine biosynthesis, and Histidinol dehydrogenase activity: PCANC_27809 (Imidazoleglycerol-phosphate dehydratase); PCANC_28280 (PRA-CH domain-containing protein); PCANC_13569 (Uncharacterized protein); PCANC_09678 (Imidazole glycerol phosphate synthase hisHF); PCANC_09009 (1-(5-phosphoribosyl)-5-[(5-phosphoribosylamino)methylideneamino] imida)
Histidine metabolic process: PCANC_27309 (Histidine biosynthesis trifunctional protein); PCANC_13616 (Imidazoleglycerol-phosphate dehydratase); PCANC_21006 (Aminotran_1_2 domain-containing protein); PCANC_18428 (Uncharacterized protein); PCANC_07582 (Uncharacterized protein)
S-adenosylmethionine biosynthetic process, and Zymogen: PCANC_02809 (Uncharacterized protein); PCANC_09953 (S-adenosylmethionine synthase); PCANC_05996 (RmlD_sub_bind domain-containing protein); PCANC_01594 (S-adenosylmethionine decarboxylase proenzyme); PCANC_00374 (Aminotran_1_2 domain-containing protein)
Citrate cycle (TCA cycle), and Dicarboxylic acid catabolic process: PCANC_10213 (Succinate dehydrogenase [ubiquinone] iron-sulfur subunit, mitochondria); PCANC_28527 (Uncharacterized protein); PCANC_22721 (Malate synthase); PCANC_23181 (Uncharacterized protein); PCANC_19127 (WAPL domain-containing protein); PCANC_20513 (Citrate synthase); PCANC_15754 (Uncharacterized protein); PCANC_15584 (Citrate_bind domain-containing protein); PCANC_07933 (Citrate synthase); PCANC_11368 (Cytochrome b5 heme-binding domain-containing protein); PCANC_11801 (Zn(2)-C6 fungal-type domain-containing protein); PCANC_09965 (Uncharacterized protein); PCANC_08266 (Uncharacterized protein); PCANC_07344 (Zn(2)-C6 fungal-type domain-containing protein); PCANC_01270 (Pyruvate carboxylase); PCANC_02874 (Aldedh domain-containing protein); PCANC_28339 (Aldedh domain-containing protein); PCANC_13849 (Acetyl-coenzyme A synthetase); PCANC_22912 (Uncharacterized protein); PCANC_19146 (FAD_binding_2 domain-containing protein); PCANC_17651 (Succinate--CoA ligase [ADP-forming] subunit beta, mitochondrial); PCANC_20113 (Uncharacterized protein); PCANC_17720 (Succinate--CoA ligase [ADP-forming] subunit beta, mitochondrial); PCANC_24359 (Uncharacterized protein); PCANC_18917 (Uncharacterized protein); PCANC_20460 (ATP-citrate synthase); PCANC_16449 (Aldedh domain-containing protein); PCANC_10993 (Aspartate aminotransferase); PCANC_11012 (Zn(2)-C6 fungal-type domain-containing protein); PCANC_11871 (Succinate dehydrogenase [ubiquinone] flavoprotein subunit, mitochondri); PCANC_12936 (WAPL domain-containing protein); PCANC_12925 (WAPL domain-containing protein); PCANC_11020 (Zn(2)-C6 fungal-type domain-containing protein); PCANC_22276 (Uncharacterized protein); PCANC_07896 (Malate dehydrogenase); PCANC_05787 (Cytochrome b5 heme-binding domain-containing protein); PCANC_10143 (Zn(2)-C6 fungal-type domain-containing protein); PCANC_01470 (Succinate--CoA ligase [ADP-forming] subunit alpha, mitochondrial); PCANC_08445 (Uncharacterized protein); PCANC_16008 (Succinate dehydrogenase [ubiquinone] cytochrome b small subunit); PCANC_08876 (Aspartate aminotransferase); PCANC_07541 (Citrate synthase); PCANC_09154 (Malate dehydrogenase); PCANC_09496 (Succinate dehydrogenase assembly factor 2, mitochondrial); PCANC_02057 (Succinate dehydrogenase [ubiquinone] flavoprotein subunit, mitochondri); PCANC_01688 (Citrate_bind domain-containing protein); PCANC_03099 (Zn(2)-C6 fungal-type domain-containing protein)
Citrate cycle (TCA cycle), and Flavocytochrome c: PCANC_10213 (Succinate dehydrogenase [ubiquinone] iron-sulfur subunit, mitochondria); PCANC_28527 (Uncharacterized protein); PCANC_22721 (Malate synthase); PCANC_23181 (Uncharacterized protein); PCANC_19127 (WAPL domain-containing protein); PCANC_20513 (Citrate synthase); PCANC_15754 (Uncharacterized protein); PCANC_15584 (Citrate_bind domain-containing protein); PCANC_07933 (Citrate synthase); PCANC_11368 (Cytochrome b5 heme-binding domain-containing protein); PCANC_11801 (Zn(2)-C6 fungal-type domain-containing protein); PCANC_09965 (Uncharacterized protein); PCANC_08266 (Uncharacterized protein); PCANC_01270 (Pyruvate carboxylase); PCANC_28339 (Aldedh domain-containing protein); PCANC_13849 (Acetyl-coenzyme A synthetase); PCANC_22912 (Uncharacterized protein); PCANC_19146 (FAD_binding_2 domain-containing protein); PCANC_17651 (Succinate--CoA ligase [ADP-forming] subunit beta, mitochondrial); PCANC_20113 (Uncharacterized protein); PCANC_17720 (Succinate--CoA ligase [ADP-forming] subunit beta, mitochondrial); PCANC_18917 (Uncharacterized protein); PCANC_20460 (ATP-citrate synthase); PCANC_16449 (Aldedh domain-containing protein); PCANC_10993 (Aspartate aminotransferase); PCANC_12936 (WAPL domain-containing protein); PCANC_12925 (WAPL domain-containing protein); PCANC_11020 (Zn(2)-C6 fungal-type domain-containing protein); PCANC_22276 (Uncharacterized protein); PCANC_07896 (Malate dehydrogenase); PCANC_05787 (Cytochrome b5 heme-binding domain-containing protein); PCANC_10143 (Zn(2)-C6 fungal-type domain-containing protein); PCANC_01470 (Succinate--CoA ligase [ADP-forming] subunit alpha, mitochondrial); PCANC_08445 (Uncharacterized protein); PCANC_16008 (Succinate dehydrogenase [ubiquinone] cytochrome b small subunit); PCANC_08876 (Aspartate aminotransferase); PCANC_07541 (Citrate synthase); PCANC_09154 (Malate dehydrogenase); PCANC_02057 (Succinate dehydrogenase [ubiquinone] flavoprotein subunit, mitochondri); PCANC_01688 (Citrate_bind domain-containing protein); PCANC_03099 (Zn(2)-C6 fungal-type domain-containing protein)
Citrate cycle (TCA cycle), and Aspartate metabolic process: PCANC_10213 (Succinate dehydrogenase [ubiquinone] iron-sulfur subunit, mitochondria); PCANC_28527 (Uncharacterized protein); PCANC_22721 (Malate synthase); PCANC_23181 (Uncharacterized protein); PCANC_20513 (Citrate synthase); PCANC_15754 (Uncharacterized protein); PCANC_15584 (Citrate_bind domain-containing protein); PCANC_07933 (Citrate synthase); PCANC_11801 (Zn(2)-C6 fungal-type domain-containing protein); PCANC_09965 (Uncharacterized protein); PCANC_08266 (Uncharacterized protein); PCANC_01270 (Pyruvate carboxylase); PCANC_28339 (Aldedh domain-containing protein); PCANC_13849 (Acetyl-coenzyme A synthetase); PCANC_19146 (FAD_binding_2 domain-containing protein); PCANC_17651 (Succinate--CoA ligase [ADP-forming] subunit beta, mitochondrial); PCANC_20113 (Uncharacterized protein); PCANC_17720 (Succinate--CoA ligase [ADP-forming] subunit beta, mitochondrial); PCANC_18917 (Uncharacterized protein); PCANC_20460 (ATP-citrate synthase); PCANC_16449 (Aldedh domain-containing protein); PCANC_10993 (Aspartate aminotransferase); PCANC_12936 (WAPL domain-containing protein); PCANC_12925 (WAPL domain-containing protein); PCANC_22276 (Uncharacterized protein); PCANC_07896 (Malate dehydrogenase); PCANC_10143 (Zn(2)-C6 fungal-type domain-containing protein); PCANC_01470 (Succinate--CoA ligase [ADP-forming] subunit alpha, mitochondrial); PCANC_08445 (Uncharacterized protein); PCANC_16008 (Succinate dehydrogenase [ubiquinone] cytochrome b small subunit); PCANC_08876 (Aspartate aminotransferase); PCANC_07541 (Citrate synthase); PCANC_09154 (Malate dehydrogenase); PCANC_02057 (Succinate dehydrogenase [ubiquinone] flavoprotein subunit, mitochondri); PCANC_01688 (Citrate_bind domain-containing protein); PCANC_03099 (Zn(2)-C6 fungal-type domain-containing protein)
Citrate cycle (TCA cycle), and Aspartate metabolic process: PCANC_10213 (Succinate dehydrogenase [ubiquinone] iron-sulfur subunit, mitochondria); PCANC_28527 (Uncharacterized protein); PCANC_22721 (Malate synthase); PCANC_23181 (Uncharacterized protein); PCANC_20513 (Citrate synthase); PCANC_15754 (Uncharacterized protein); PCANC_07933 (Citrate synthase); PCANC_11801 (Zn(2)-C6 fungal-type domain-containing protein); PCANC_09965 (Uncharacterized protein); PCANC_08266 (Uncharacterized protein); PCANC_01270 (Pyruvate carboxylase); PCANC_28339 (Aldedh domain-containing protein); PCANC_13849 (Acetyl-coenzyme A synthetase); PCANC_19146 (FAD_binding_2 domain-containing protein); PCANC_17651 (Succinate--CoA ligase [ADP-forming] subunit beta, mitochondrial); PCANC_20113 (Uncharacterized protein); PCANC_17720 (Succinate--CoA ligase [ADP-forming] subunit beta, mitochondrial); PCANC_18917 (Uncharacterized protein); PCANC_16449 (Aldedh domain-containing protein); PCANC_10993 (Aspartate aminotransferase); PCANC_12925 (WAPL domain-containing protein); PCANC_22276 (Uncharacterized protein); PCANC_07896 (Malate dehydrogenase); PCANC_01470 (Succinate--CoA ligase [ADP-forming] subunit alpha, mitochondrial); PCANC_08445 (Uncharacterized protein); PCANC_16008 (Succinate dehydrogenase [ubiquinone] cytochrome b small subunit); PCANC_08876 (Aspartate aminotransferase); PCANC_07541 (Citrate synthase); PCANC_09154 (Malate dehydrogenase); PCANC_02057 (Succinate dehydrogenase [ubiquinone] flavoprotein subunit, mitochondri); PCANC_01688 (Citrate_bind domain-containing protein)
Mixed, incl. Acyltransferase activity, acyl groups converted into alkyl on transfer, and Malate dehydrogenase, type 1: PCANC_28527 (Uncharacterized protein); PCANC_22721 (Malate synthase); PCANC_20513 (Citrate synthase); PCANC_07933 (Citrate synthase); PCANC_09965 (Uncharacterized protein); PCANC_08266 (Uncharacterized protein); PCANC_01270 (Pyruvate carboxylase); PCANC_28339 (Aldedh domain-containing protein); PCANC_13849 (Acetyl-coenzyme A synthetase); PCANC_18917 (Uncharacterized protein); PCANC_10993 (Aspartate aminotransferase); PCANC_22276 (Uncharacterized protein); PCANC_07896 (Malate dehydrogenase); PCANC_08445 (Uncharacterized protein); PCANC_08876 (Aspartate aminotransferase); PCANC_07541 (Citrate synthase); PCANC_09154 (Malate dehydrogenase); PCANC_01688 (Citrate_bind domain-containing protein)
Mixed, incl. Malate dehydrogenase, type 1, and Citrate synthase: PCANC_28527 (Uncharacterized protein); PCANC_20513 (Citrate synthase); PCANC_08266 (Uncharacterized protein); PCANC_01270 (Pyruvate carboxylase); PCANC_18917 (Uncharacterized protein); PCANC_10993 (Aspartate aminotransferase); PCANC_22276 (Uncharacterized protein); PCANC_07896 (Malate dehydrogenase); PCANC_08876 (Aspartate aminotransferase); PCANC_07541 (Citrate synthase); PCANC_09154 (Malate dehydrogenase); PCANC_01688 (Citrate_bind domain-containing protein)
Aspartate metabolic process, and Malate dehydrogenase, type 1: PCANC_01270 (Pyruvate carboxylase); PCANC_18917 (Uncharacterized protein); PCANC_10993 (Aspartate aminotransferase); PCANC_08876 (Aspartate aminotransferase); PCANC_07541 (Citrate synthase); PCANC_09154 (Malate dehydrogenase)
Mixed, incl. Malate synthase, and Isocitrate lyase family: PCANC_22721 (Malate synthase); PCANC_07933 (Citrate synthase); PCANC_09965 (Uncharacterized protein); PCANC_13849 (Acetyl-coenzyme A synthetase); PCANC_08445 (Uncharacterized protein)
Fumarate reductase complex, and succinate-CoA ligase complex: PCANC_10213 (Succinate dehydrogenase [ubiquinone] iron-sulfur subunit, mitochondria); PCANC_15754 (Uncharacterized protein); PCANC_19146 (FAD_binding_2 domain-containing protein); PCANC_17651 (Succinate--CoA ligase [ADP-forming] subunit beta, mitochondrial); PCANC_20113 (Uncharacterized protein); PCANC_17720 (Succinate--CoA ligase [ADP-forming] subunit beta, mitochondrial); PCANC_16449 (Aldedh domain-containing protein); PCANC_01470 (Succinate--CoA ligase [ADP-forming] subunit alpha, mitochondrial); PCANC_16008 (Succinate dehydrogenase [ubiquinone] cytochrome b small subunit); PCANC_02057 (Succinate dehydrogenase [ubiquinone] flavoprotein subunit, mitochondri)
Fumarate reductase complex: PCANC_10213 (Succinate dehydrogenase [ubiquinone] iron-sulfur subunit, mitochondria); PCANC_15754 (Uncharacterized protein); PCANC_20113 (Uncharacterized protein); PCANC_16008 (Succinate dehydrogenase [ubiquinone] cytochrome b small subunit); PCANC_02057 (Succinate dehydrogenase [ubiquinone] flavoprotein subunit, mitochondri)
Glyoxylate metabolism and glycine degradation: PCANC_11503 (Transket_pyr domain-containing protein); PCANC_22239 (BPL/LPL catalytic domain-containing protein); PCANC_23431 (Acetyltransferase component of pyruvate dehydrogenase complex); PCANC_14499 (Endo/exonuclease/phosphatase domain-containing protein); PCANC_15364 (Lipoyl-binding domain-containing protein); PCANC_11395 (Dihydrolipoamide acetyltransferase component of pyruvate dehydrogenase); PCANC_02924 (Transket_pyr domain-containing protein); PCANC_03392 (2-oxoisovalerate dehydrogenase subunit alpha); PCANC_25302 (Peripheral subunit-binding (PSBD) domain-containing protein); PCANC_22546 (Uncharacterized protein); PCANC_03273 (Transket_pyr domain-containing protein); PCANC_10313 (Transket_pyr domain-containing protein); PCANC_11147 (Dihydrolipoyl dehydrogenase); PCANC_18088 (Glutathione reductase); PCANC_17753 (Acetyltransferase component of pyruvate dehydrogenase complex); PCANC_17384 (Pyruvate dehydrogenase E1 component subunit beta); PCANC_09709 (Glutathione reductase); PCANC_06767 (Lipoyl-binding domain-containing protein); PCANC_05258 (Pyruvate dehydrogenase E1 component subunit alpha); PCANC_05816 (Dihydrolipoamide acetyltransferase component of pyruvate dehydrogenase); PCANC_06174 (Endo/exonuclease/phosphatase domain-containing protein); PCANC_01857 (2-oxoisovalerate dehydrogenase subunit alpha); PCANC_00826 (Transket_pyr domain-containing protein); PCANC_00436 (Protein-serine/threonine kinase)
Oxidoreductase activity, acting on the aldehyde or oxo group of donors, disulfide as acceptor, and 2-oxo acid dehydrogenase, lipoyl-binding site: PCANC_11503 (Transket_pyr domain-containing protein); PCANC_15364 (Lipoyl-binding domain-containing protein); PCANC_11395 (Dihydrolipoamide acetyltransferase component of pyruvate dehydrogenase); PCANC_02924 (Transket_pyr domain-containing protein); PCANC_03392 (2-oxoisovalerate dehydrogenase subunit alpha); PCANC_25302 (Peripheral subunit-binding (PSBD) domain-containing protein); PCANC_22546 (Uncharacterized protein); PCANC_03273 (Transket_pyr domain-containing protein); PCANC_10313 (Transket_pyr domain-containing protein); PCANC_11147 (Dihydrolipoyl dehydrogenase); PCANC_18088 (Glutathione reductase); PCANC_17753 (Acetyltransferase component of pyruvate dehydrogenase complex); PCANC_17384 (Pyruvate dehydrogenase E1 component subunit beta); PCANC_09709 (Glutathione reductase); PCANC_06767 (Lipoyl-binding domain-containing protein); PCANC_05258 (Pyruvate dehydrogenase E1 component subunit alpha); PCANC_05816 (Dihydrolipoamide acetyltransferase component of pyruvate dehydrogenase); PCANC_01857 (2-oxoisovalerate dehydrogenase subunit alpha); PCANC_00826 (Transket_pyr domain-containing protein)
Pyruvate dehydrogenase complex, and Dihydrolipoyl dehydrogenase complex: PCANC_11503 (Transket_pyr domain-containing protein); PCANC_15364 (Lipoyl-binding domain-containing protein); PCANC_11395 (Dihydrolipoamide acetyltransferase component of pyruvate dehydrogenase); PCANC_03392 (2-oxoisovalerate dehydrogenase subunit alpha); PCANC_25302 (Peripheral subunit-binding (PSBD) domain-containing protein); PCANC_22546 (Uncharacterized protein); PCANC_03273 (Transket_pyr domain-containing protein); PCANC_11147 (Dihydrolipoyl dehydrogenase); PCANC_17753 (Acetyltransferase component of pyruvate dehydrogenase complex); PCANC_17384 (Pyruvate dehydrogenase E1 component subunit beta); PCANC_09709 (Glutathione reductase); PCANC_05258 (Pyruvate dehydrogenase E1 component subunit alpha); PCANC_00826 (Transket_pyr domain-containing protein)
Oxoglutarate dehydrogenase complex, and Pyruvate dehydrogenase activity: PCANC_11503 (Transket_pyr domain-containing protein); PCANC_15364 (Lipoyl-binding domain-containing protein); PCANC_11147 (Dihydrolipoyl dehydrogenase); PCANC_17753 (Acetyltransferase component of pyruvate dehydrogenase complex); PCANC_17384 (Pyruvate dehydrogenase E1 component subunit beta); PCANC_05258 (Pyruvate dehydrogenase E1 component subunit alpha)
Mitochondrial tricarboxylic acid cycle enzyme complex, and Glutathione reductase, eukaryote/bacterial: PCANC_02924 (Transket_pyr domain-containing protein); PCANC_10313 (Transket_pyr domain-containing protein); PCANC_18088 (Glutathione reductase); PCANC_06767 (Lipoyl-binding domain-containing protein); PCANC_05816 (Dihydrolipoamide acetyltransferase component of pyruvate dehydrogenase); PCANC_01857 (2-oxoisovalerate dehydrogenase subunit alpha)
Mixed, incl. Lactate dehydrogenase activity, and Starch binding: PCANC_24413 (FAD-binding PCMH-type domain-containing protein); PCANC_20015 (Uncharacterized protein); PCANC_18841 (Isocitrate lyase); PCANC_01387 (RING-type domain-containing protein); PCANC_11811 (Aminotran_5 domain-containing protein); PCANC_24070 (Uncharacterized protein); PCANC_25077 (FAD-binding PCMH-type domain-containing protein); PCANC_10415 (Glyco_hydro_15 domain-containing protein); PCANC_21433 (Homoaconitase, mitochondrial); PCANC_14041 (Uncharacterized protein); PCANC_17261 (Uncharacterized protein); PCANC_16381 (Malate synthase); PCANC_19492 (Malic enzyme); PCANC_24618 (Isocitrate lyase); PCANC_10070 (Uncharacterized protein); PCANC_10630 (Uncharacterized protein); PCANC_02484 (FAD-binding PCMH-type domain-containing protein); PCANC_01330 (Glyco_hydro_15 domain-containing protein)
Lactate dehydrogenase activity, and Starch binding: PCANC_24413 (FAD-binding PCMH-type domain-containing protein); PCANC_01387 (RING-type domain-containing protein); PCANC_24070 (Uncharacterized protein); PCANC_25077 (FAD-binding PCMH-type domain-containing protein); PCANC_10415 (Glyco_hydro_15 domain-containing protein); PCANC_14041 (Uncharacterized protein); PCANC_17261 (Uncharacterized protein); PCANC_19492 (Malic enzyme); PCANC_10070 (Uncharacterized protein); PCANC_02484 (FAD-binding PCMH-type domain-containing protein); PCANC_01330 (Glyco_hydro_15 domain-containing protein)
Oxidoreductase activity, acting on the CH-OH group of donors, cytochrome as acceptor: PCANC_24413 (FAD-binding PCMH-type domain-containing protein); PCANC_24070 (Uncharacterized protein); PCANC_25077 (FAD-binding PCMH-type domain-containing protein); PCANC_14041 (Uncharacterized protein); PCANC_19492 (Malic enzyme); PCANC_02484 (FAD-binding PCMH-type domain-containing protein)
Starch binding, and Glyoxylate reductase activity: PCANC_01387 (RING-type domain-containing protein); PCANC_10415 (Glyco_hydro_15 domain-containing protein); PCANC_17261 (Uncharacterized protein); PCANC_10070 (Uncharacterized protein); PCANC_01330 (Glyco_hydro_15 domain-containing protein)
Isocitrate lyase, and Malate synthase: PCANC_18841 (Isocitrate lyase); PCANC_11811 (Aminotran_5 domain-containing protein); PCANC_21433 (Homoaconitase, mitochondrial); PCANC_16381 (Malate synthase); PCANC_24618 (Isocitrate lyase); PCANC_10630 (Uncharacterized protein)
Valine, leucine and isoleucine biosynthesis, and Isocitrate/isopropylmalate dehydrogenase: PCANC_27277 (Iso_dh domain-containing protein); PCANC_22036 (Acetolactate synthase); PCANC_20204 (3-isopropylmalate dehydrogenase); PCANC_23572 (Uncharacterized protein); PCANC_09102 (Pyruvate carboxyltransferase domain-containing protein); PCANC_09103 (LeuA_dimer domain-containing protein); PCANC_08487 (Isocitrate dehydrogenase [NAD] subunit, mitochondrial); PCANC_09844 (ACT domain-containing protein); PCANC_06050 (Aconitate hydratase, mitochondrial); PCANC_06924 (Pyruvate carboxyltransferase domain-containing protein); PCANC_26070 (Uncharacterized protein); PCANC_26071 (Uncharacterized protein); PCANC_28448 (Uncharacterized protein); PCANC_19563 (Iso_dh domain-containing protein); PCANC_05667 (ACT domain-containing protein); PCANC_16201 (Threonine dehydratase); PCANC_10964 (Pyruvate carboxyltransferase domain-containing protein); PCANC_12092 (Aconitate hydratase, mitochondrial); PCANC_04713 (Uncharacterized protein); PCANC_09643 (Iso_dh domain-containing protein); PCANC_10151 (Isocitrate dehydrogenase [NAD] subunit, mitochondrial); PCANC_03408 (Acetolactate synthase); PCANC_17600 (DUF1752 domain-containing protein); PCANC_04336 (Ketol-acid reductoisomerase, mitochondrial); PCANC_03572 (Uncharacterized protein); PCANC_03738 (Branched-chain-amino-acid aminotransferase); PCANC_04954 (Uncharacterized protein); PCANC_04767 (Pyruvate carboxyltransferase domain-containing protein); PCANC_01203 (Isocitrate dehydrogenase [NADP]); PCANC_00142 (Iso_dh domain-containing protein)
Valine, leucine and isoleucine biosynthesis: PCANC_22036 (Acetolactate synthase); PCANC_20204 (3-isopropylmalate dehydrogenase); PCANC_23572 (Uncharacterized protein); PCANC_09102 (Pyruvate carboxyltransferase domain-containing protein); PCANC_09103 (LeuA_dimer domain-containing protein); PCANC_09844 (ACT domain-containing protein); PCANC_06924 (Pyruvate carboxyltransferase domain-containing protein); PCANC_05667 (ACT domain-containing protein); PCANC_16201 (Threonine dehydratase); PCANC_04713 (Uncharacterized protein); PCANC_03408 (Acetolactate synthase); PCANC_17600 (DUF1752 domain-containing protein); PCANC_04336 (Ketol-acid reductoisomerase, mitochondrial); PCANC_03572 (Uncharacterized protein); PCANC_03738 (Branched-chain-amino-acid aminotransferase); PCANC_04954 (Uncharacterized protein); PCANC_04767 (Pyruvate carboxyltransferase domain-containing protein); PCANC_00142 (Iso_dh domain-containing protein)
Valine, leucine and isoleucine biosynthesis: PCANC_22036 (Acetolactate synthase); PCANC_20204 (3-isopropylmalate dehydrogenase); PCANC_23572 (Uncharacterized protein); PCANC_09102 (Pyruvate carboxyltransferase domain-containing protein); PCANC_09103 (LeuA_dimer domain-containing protein); PCANC_09844 (ACT domain-containing protein); PCANC_06924 (Pyruvate carboxyltransferase domain-containing protein); PCANC_05667 (ACT domain-containing protein); PCANC_16201 (Threonine dehydratase); PCANC_03408 (Acetolactate synthase); PCANC_04336 (Ketol-acid reductoisomerase, mitochondrial); PCANC_03572 (Uncharacterized protein); PCANC_03738 (Branched-chain-amino-acid aminotransferase)
Valine, leucine and isoleucine biosynthesis: PCANC_09102 (Pyruvate carboxyltransferase domain-containing protein); PCANC_09103 (LeuA_dimer domain-containing protein); PCANC_09844 (ACT domain-containing protein); PCANC_03408 (Acetolactate synthase); PCANC_04336 (Ketol-acid reductoisomerase, mitochondrial); PCANC_03572 (Uncharacterized protein); PCANC_03738 (Branched-chain-amino-acid aminotransferase)
Valine, leucine and isoleucine biosynthesis: PCANC_22036 (Acetolactate synthase); PCANC_20204 (3-isopropylmalate dehydrogenase); PCANC_23572 (Uncharacterized protein); PCANC_06924 (Pyruvate carboxyltransferase domain-containing protein); PCANC_05667 (ACT domain-containing protein); PCANC_16201 (Threonine dehydratase)
Isocitrate/isopropylmalate dehydrogenase, and Aconitase, mitochondrial-like: PCANC_08487 (Isocitrate dehydrogenase [NAD] subunit, mitochondrial); PCANC_06050 (Aconitate hydratase, mitochondrial); PCANC_28448 (Uncharacterized protein); PCANC_19563 (Iso_dh domain-containing protein); PCANC_10964 (Pyruvate carboxyltransferase domain-containing protein); PCANC_12092 (Aconitate hydratase, mitochondrial); PCANC_09643 (Iso_dh domain-containing protein); PCANC_01203 (Isocitrate dehydrogenase [NADP])
Biotin transport and metabolism, and Carbonate dehydratase activity: PCANC_22261 (BPL/LPL catalytic domain-containing protein); PCANC_19683 (Uncharacterized protein); PCANC_20823 (Carbonic anhydrase); PCANC_26049 (Biotin carboxylation domain-containing protein); PCANC_26050 (CbamoylP_synth_lsu-like_ATP-bd domain-containing protein); PCANC_26051 (Biotin carboxylation domain-containing protein); PCANC_26052 (Biotin carboxylation domain-containing protein); PCANC_16955 (Uncharacterized protein); PCANC_15979 (Carboxyl_trans domain-containing protein); PCANC_08016 (Uncharacterized protein); PCANC_09328 (Biotin carboxylation domain-containing protein); PCANC_26834 (Uncharacterized protein); PCANC_20093 (BPL/LPL catalytic domain-containing protein); PCANC_22181 (Uncharacterized protein); PCANC_21065 (Uncharacterized protein); PCANC_02681 (Uncharacterized protein); PCANC_06579 (Carboxyl_trans domain-containing protein); PCANC_16295 (ACC_central domain-containing protein); PCANC_16294 (Biotin carboxylation domain-containing protein); PCANC_07722 (Carboxyl_trans domain-containing protein); PCANC_09988 (Uncharacterized protein); PCANC_00574 (CN hydrolase domain-containing protein); PCANC_03040 (CN hydrolase domain-containing protein); PCANC_02680 (Biotin carboxylation domain-containing protein)
